L-threonine biosynthesis in Absidia repens

Class: Amino-acid biosynthesis. Proteins placed by automatic annotation (unreviewed entries).

Sub-pathway: L-threonine from L-aspartate
Step 3 of 5: homoserine dehydrogenase (EC 1.1.1.3). Genes: BCR42DRAFT_341193 (A0A1X2J1T4)
  L-homoserine + NADP(+) = L-aspartate 4-semialdehyde + NADPH + H(+) [RHEA:15761]
Step 4 of 5: homoserine kinase (EC 2.7.1.39). Genes: BCR42DRAFT_403326 (A0A1X2IZ71)
  L-homoserine + ATP = O-phospho-L-homoserine + ADP + H(+) [RHEA:13985]

Not placed at a step:
Other members. Genes: BCR42DRAFT_356807 (A0A1X2I9D0)
